MapMan bin: Protein homeostasis > ubiquitin-proteasome system > ubiquitin-fold protein deconjugation > ubiquitin deconjugation > UBP deubiquitinase activities > deubiquitinase (UBP12-13)
Species: Davidia involucrata
Database: MapMan bin assignment (PLAZA 5.0)
Identifier: 19.2.3.1.1.5
Parent bin: Protein homeostasis > ubiquitin-proteasome system > ubiquitin-fold protein deconjugation > ubiquitin deconjugation > UBP deubiquitinase activities

Genes assigned to this bin (8):
Dinv06466, Dinv11911, Dinv18873, Dinv25089, Dinv30117, Dinv30119, Dinv30120, Dinv32145
